Butirosin and neomycin biosynthesis in Accumulibacter phosphatis (strain UW-1)
Subsystem of Path2Models BMID000000140997, a genome-scale metabolic model of Accumulibacter phosphatis (strain UW-1). It holds 3 reactions and 5 genes.
The model assigns no subsystems; reactions are grouped by the KEGG pathway of their KEGG reaction, so a group may be only a fragment of its pathway. Arrows are two-way because the pipeline did not curate directions.

- H(+) + beta-D-glucose 6-phosphate(2-) + ADP <=> ATP + D-glucopyranose in the intracellular. ATP:D-glucose 6-phosphotransferase (EC 2.7.1.1, 2.7.1.2), encoded by CAP2UW1_0254. KEGG R00299.
- 2 H(+) + flavin mononucleotide + NADPH <=> FMNH2 + NADP(+) in the intracellular. FMNH2:NADP+ oxidoreductase (EC 1.5.1.-, 1.5.1.29, 1.5.1.38, 1.5.1.39), encoded by MetaCyc_GHXL_2335_MONOMER. KEGG R05706.
- 2 H(+) + NADH(2-) + flavin mononucleotide <=> FMNH2 + NAD(+) in the intracellular. FMNH2:NAD+ oxidoreductase (EC 1.5.1.-, 1.5.1.29, 1.5.1.39, 1.5.1.41, 1.5.1.42), encoded by MetaCyc_GHXL_2518_MONOMER or MetaCyc_GHXL_3128_MONOMER or MetaCyc_GHXL_4144_MONOMER. KEGG R05705.